MapMan bin: Protein translocation > chloroplast > inner envelope TIC translocation system > regulatory factor (Tic22)
Species: Oryza sativa Kitaake
Database: MapMan bin assignment (PLAZA 5.0)
Identifier: 23.1.3.6
Parent bin: Protein translocation > chloroplast > inner envelope TIC translocation system

Genes assigned to this bin (2):
- OsKitaake06g078000
- OsKitaake07g105200
